Organism: [Bacillus] selenitireducens MLS10. Proteins placed by automatic annotation (unreviewed entries).

Sub-pathway: UMP from uracil
Step 1 of 1: uracil phosphoribosyltransferase (EC 2.4.2.9). Genes: upp (Bsel_3162, D6Y0S6)
  UMP + diphosphate = 5-phospho-alpha-D-ribose 1-diphosphate + uracil [RHEA:13017]

Sub-pathway: UMP from uridine
Step 1 of 1: uridine/cytidine kinase (EC 2.7.1.48). Genes: udk (Bsel_2434, D6XWW0)
  uridine + ATP = UMP + ADP + H(+) [RHEA:16825]
  cytidine + ATP = CMP + ADP + H(+) [RHEA:24674]

Pathway: UMP biosynthesis via salvage pathway (pyrimidine metabolism) in [Bacillus] selenitireducens MLS10.
